EMBL GEMs Mesoplasma florum L1 L1 ATCC 33453: Cell Envelope Biosynthesis
Organism: Mesoplasma florum L1 L1 ATCC 33453
17 reactions and 2 genes.
The model file names no subsystems; reactions are grouped by the subsystem or pathway that their identifiers have in BiGG, VMH, KEGG or MetaCyc, so a group may be only a fragment of its pathway.

reaction | equation | compartment | EC | gene rule | PMID
FACOAE140: Fatty-acid-CoA thioesterase (tetradecanoate) | H2O + Tetradecanoyl-CoA (n-C14:0CoA) -> CoA + H+ + Tetradecanoate (n-C14:0) | cytosol | 3.1.2.2 | - | -
AACPS1: Acyl-[acyl-carrier-protein] synthetase (n-C14:0) | Acyl carrier protein + ATP + Tetradecanoate (n-C14:0) -> AMP + Myristoyl-ACP (n-C14:0ACP) + Diphosphate | cytosol | 6.2.1.20 | - | -
FACOAE160: Fatty-acid-CoA thioesterase (hexadecanoate) | H2O + Palmitoyl-CoA (n-C16:0CoA) -> CoA + H+ + Hexadecanoate (n-C16:0) | cytosol | 3.1.2.22 | - | -
AACPS3: Acyl-[acyl-carrier-protein] synthetase  (n-C16:0) | Acyl carrier protein + ATP + Hexadecanoate (n-C16:0) -> AMP + Palmitoyl-ACP (n-C16:0ACP) + Diphosphate | cytosol | 6.2.1.20 | - | -
FACOAL141t2pp: Fatty-acid-CoA ligase (tetradecenoate transport via vectoral Co-A coupling) | ATP [cytosol] + CoA [cytosol] + H+ [periplasm] + Tetradecenoate (n-C14:1) [periplasm] -> AMP [cytosol] + H+ [cytosol] + Diphosphate [cytosol] + Tetradecenoyl-CoA (n-C14:1CoA) [cytosol] | several | - | - | -
FACOAE141: Fatty-acid-CoA thioesterase (tetradecenoate) | H2O + Tetradecenoyl-CoA (n-C14:1CoA) -> CoA + H+ + Tetradecenoate (n-C14:1) | cytosol | - | - | -
FACOAL180t2pp: Fatty-acid-CoA ligase (octadecanoate transport via vectoral Co-A coupling) | ATP [cytosol] + CoA [cytosol] + H+ [periplasm] + Octadecanoate (n-C18:0) [periplasm] -> AMP [cytosol] + H+ [cytosol] + Diphosphate [cytosol] + Stearoyl-CoA (n-C18:0CoA) [cytosol] | several | - | - | -
FACOAL181t2pp: Fatty-acid-CoA ligase (octadecenoate transport via vectoral Co-A coupling) | ATP [cytosol] + CoA [cytosol] + H+ [periplasm] + Octadecenoate (n-C18:1) [periplasm] -> AMP [cytosol] + H+ [cytosol] + Octadecenoyl-CoA (n-C18:1CoA) [cytosol] + Diphosphate [cytosol] | several | - | - | -
G1PACT: Glucosamine-1-phosphate N-acetyltransferase | Acetyl-CoA + D-Glucosamine 1-phosphate -> N-Acetyl-D-glucosamine 1-phosphate + CoA + H+ | cytosol | 2.3.1.157 | - | -
UAGDP: UDP-N-acetylglucosamine diphosphorylase | N-Acetyl-D-glucosamine 1-phosphate + H+ + UTP -> Diphosphate + UDP-N-acetyl-D-glucosamine | cytosol | 2.7.7.23 | - | -
PGAMT: Phosphoglucosamine mutase | D-Glucosamine 1-phosphate <-> D-Glucosamine 6-phosphate | cytosol | 5.4.2.10 | - | -
UAAGMDt: PBP substrate translocator | Undecaprenyl-diphospho-N-acetylmuramoyl-(N-acetylglucosamine)-L-ala-D-glu-meso-2,6-diaminopimeloyl-D-ala-D-ala [cytosol] <-> Undecaprenyl-diphospho-N-acetylmuramoyl-(N-acetylglucosamine)-L-ala-D-glu-meso-2,6-diaminopimeloyl-D-ala-D-ala [extracellular space] | several | - | - | -
3OAR140: 3-oxoacyl-[acyl-carrier-protein] reductase (n-C14:0) | 3-Oxotetradecanoyl-[acyl-carrier protein] + H+ + NADPH <-> (R)-3-Hydroxytetradecanoyl-[acyl-carrier protein] + NADP+ | cytosol | 2.3.1.86 | YP_053413.1 or YP_053414.1 | -
3OAS140: 3-oxoacyl-[acyl-carrier-protein] synthase (n-C14:0) | Dodecanoyl-ACP (n-C12:0ACP) + H+ + Malonyl-[acyl-carrier protein] -> 3-Oxotetradecanoyl-[acyl-carrier protein] + Acyl carrier protein + CO2 | cytosol | 2.3.1.86 | - | -
AACPS5: Acyl-[acyl-carrier-protein] synthetase  (n-C18:1) | Acyl carrier protein + ATP + Octadecenoate (n-C18:1) -> AMP + Cis-octadec-11-enoyl-[acyl-carrier protein] (n-C18:1) + Diphosphate | cytosol | - | - | -
AACPS6: Acyl-[acyl-carrier-protein] synthetase  (n-C18:0) | Acyl carrier protein + ATP + Octadecanoate (n-C18:0) -> AMP + Octadecanoyl-ACP (n-C18:0ACP) + Diphosphate | cytosol | 6.2.1.20 | - | -
AACPS7: Acyl-[acyl-carrier-protein] synthetase  (n-C12:0) | Acyl carrier protein + ATP + Dodecanoate (n-C12:0) -> AMP + Dodecanoyl-ACP (n-C12:0ACP) + Diphosphate | cytosol | 6.2.1. | - | -

Genes: YP_053413.1, YP_053414.1